Pentose phosphate pathway in Thermococcus peptonophilus

Class: Carbohydrate degradation. Proteins placed by automatic annotation (unreviewed entries).

Sub-pathway: D-ribose 5-phosphate from D-ribulose 5-phosphate (non-oxidative stage)
Step 1 of 1: ribose-5-phosphate isomerase (EC 5.3.1.6). Genes: rpiA (A0127_07990, A0A142CWF9)
  aldehydo-D-ribose 5-phosphate = D-ribulose 5-phosphate [RHEA:14657]
